Organism: Chara braunii
Source: MapMan bin assignment (PLAZA 5.0)

Genes assigned to this bin (1):
- CBR_g3648

MapMan bin: Lipid metabolism > lipid degradation > phospholipase activities > phospholipase D activities > phospholipase D (PLD-zeta)
Identifier: 5.7.2.4.5
Parent bin: Lipid metabolism > lipid degradation > phospholipase activities > phospholipase D activities
